Roseitalea-porphyridii (paromita98/RECONSTRUCTION-OF-GENOME-SCALE-METABOLIC-MODEL): C4 photosynthetic carbon assimilation cycle, NADP-ME type
Organism: Roseitalea porphyridii
6 reactions and 7 genes.

- H+ + H2CO3 <-> H2O + CO2 in the cytosol. carbonate hydro-lyase (carbon-dioxide-forming) (EC 4.2.1.1), encoded by NZ_CP036532_1_1494043_1495233 and NZ_CP036532_1_1502157_1503080 and NZ_CP036532_1_1506849_1508132. KEGG R00132, R10092; MetaNetX MNXR100482.
- NADP + L-Malate -> CO2 + Pyruvate + NADPH in the cytosol. (S)-Malate:NADP+ oxidoreductase(oxaloacetate-decarboxylating) (EC 1.1.1.40), encoded by NZ_CP036532_1_2189591_2190793 or NZ_CP036532_1_625217_626428. KEGG R00216; MetaNetX MNXR101443.
- Phosphate + Pyruvate + ATP -> PPi + 2 H+ + AMP + Phosphoenolpyruvate in the cytosol. ATP:pyruvate,phosphate phosphotransferase (EC 2.7.9.1), encoded by NZ_CP036532_1_1067565_1070156. KEGG R00206; MetaNetX MNXR103107.
- H2O + CO2 + Phosphoenolpyruvate -> Phosphate + H+ + Oxaloacetate in the cytosol. phosphate:oxaloacetate carboxy-lyase (adding phosphate;phosphoenolpyruvate-forming) (EC 4.1.1.31), no gene assigned. KEGG R00345; MetaNetX MNXR103096.
- H+ + Oxaloacetate -> CO2 + Pyruvate in the cytosol. oxaloacetate carboxy-lyase (pyruvate-forming) (EC 1.1.1.40), encoded by NZ_CP036532_1_3471193_3473034 or NZ_CP036532_1_2189591_2190793 or NZ_CP036532_1_625217_626428. KEGG R00217; MetaNetX MNXR102097.
- NADP + L-Malate <-> H+ + NADPH + Oxaloacetate in the cytosol. (S)-Malate:NADP+ oxidoreductase (EC 1.1.1.82), no gene assigned. KEGG R00343; MetaNetX MNXR101444.